UDP-N-acetyl-alpha-D-glucosamine biosynthesis in Paracoccus sanguinis

Class: Nucleotide-sugar biosynthesis. Proteins placed by automatic annotation (unreviewed entries).

Sub-pathway: UDP-N-acetyl-alpha-D-glucosamine from N-acetyl-alpha-D-glucosamine 1-phosphate
Step 1 of 1: UDP-N-acetylglucosamine diphosphorylase (EC 2.7.7.23); glucosamine-1-phosphate N-acetyltransferase (EC 2.3.1.157). Genes: glmU (SAMN05444276_103188, A0A1H2ZQK0)
  N-acetyl-alpha-D-glucosamine 1-phosphate + UTP + H(+) = UDP-N-acetyl-alpha-D-glucosamine + diphosphate [RHEA:13509]
  alpha-D-glucosamine 1-phosphate + acetyl-CoA = N-acetyl-alpha-D-glucosamine 1-phosphate + CoA + H(+) [RHEA:13725]
